Pathway: Butanoate metabolism - Staphylococcus pasteuri
KEGG pathway spas00650
Organism: Staphylococcus pasteuri (Prokaryotes > Bacteria > Bacilli > Staphylococcus)
The steps and any description are KEGG's general ones. This genome's genes are matched to them by orthology.
Class: Metabolism > Carbohydrate metabolism

Ketone body biosynthesis, acetyl-CoA => acetoacetate/3-hydroxybutyrate/acetone (module M00088, partly present)
1) Acetyl-CoA <=> Acetoacetyl-CoA. 2 Acetyl-CoA <=> CoA + Acetoacetyl-CoA (R00238, EC 2.3.1.9). Catalysed by acetyl-CoA C-acetyltransferase: STP1_1451.
2) Acetoacetyl-CoA + Acetyl-CoA => (S)-3-Hydroxy-3-methylglutaryl-CoA. (S)-3-Hydroxy-3-methylglutaryl-CoA + CoA <=> Acetyl-CoA + H2O + Acetoacetyl-CoA (R01978, EC 2.3.3.10). Catalysed by hydroxymethylglutaryl-CoA synthase: STP1_1046.
3) (S)-3-Hydroxy-3-methylglutaryl-CoA => Acetoacetate + Acetyl-CoA. Reaction R01360. No gene is listed for this step.
4) Acetoacetate <=> (R)-3-Hydroxybutanoate. (R)-3-Hydroxybutanoate + NAD+ <=> Acetoacetate + NADH + H+ (R01361, EC 1.1.1.30). Catalysed by 3-hydroxybutyrate dehydrogenase: STP1_0879.
5) From the product of step 3: Acetoacetate => Acetone. Reaction R01366. No gene is listed for this step.

Further reactions
- 4-Aminobutanoate <=> Succinate semialdehyde. 4-Aminobutanoate + 2-Oxoglutarate <=> Succinate semialdehyde + L-Glutamate (R01648, EC 2.6.1.19). Catalysed by 4-aminobutyrate aminotransferase: STP1_1102.
- Propan-2-ol <=> Acetone. Propan-2-ol + NAD+ <=> Acetone + NADH + H+ (R10703, EC 1.1.1.-). Catalysed by alcohol dehydrogenase: STP1_1036.
- Succinate <=> Fumarate. Quinone + Succinate <=> Hydroquinone + Fumarate (R02164, EC 1.3.5.1). Catalysed by succinate dehydrogenase flavoprotein subunit: STP1_2198; succinate dehydrogenase iron-sulfur subunit: STP1_2199; succinate dehydrogenase cytochrome b subunit: STP1_2197.
- Pyruvate => Acetyl-CoA. Acetyl-CoA + Formate <=> CoA + Pyruvate (R00212, EC 2.3.1.54). Catalysed by formate C-acetyltransferase: STP1_1246.
- Pyruvate => (S)-2-Acetolactate. (S)-2-Acetolactate + CO2 <=> 2 Pyruvate (R00226, EC 2.2.1.6). Catalysed by acetolactate synthase I/II/III large subunit: STP1_0497, STP1_1097; acetolactate synthase I/III small subunit: STP1_0498.
- (S)-2-Acetolactate => (R)-Acetoin. (S)-2-Acetolactate <=> (R)-Acetoin + CO2 (R02948, EC 4.1.1.5). Catalysed by acetolactate decarboxylase: STP1_1096.
- (R)-Acetoin <=> (R,R)-Butane-2,3-diol. (R,R)-Butane-2,3-diol + NAD+ <=> (R)-Acetoin + NADH + H+ (R02946, EC 1.1.1.4). Catalysed by (R,R)-butanediol dehydrogenase / meso-butanediol dehydrogenase / diacetyl reductase: STP1_1419; meso-butanediol dehydrogenase / (S,S)-butanediol dehydrogenase / diacetyl reductase: STP1_0946, STP1_1161.
- Diacetyl => (R)-Acetoin. (R)-Acetoin + NAD+ <=> Diacetyl + NADH + H+ (R02855, EC 1.1.1.303). Catalysed by (R,R)-butanediol dehydrogenase / meso-butanediol dehydrogenase / diacetyl reductase: STP1_1419; meso-butanediol dehydrogenase / (S,S)-butanediol dehydrogenase / diacetyl reductase: STP1_0946, STP1_1161.
- Diacetyl => (S)-Acetoin. Diacetyl + NADH + H+ <=> (S)-Acetoin + NAD+ (R09078, EC 1.1.1.304). Catalysed by meso-butanediol dehydrogenase / (S,S)-butanediol dehydrogenase / diacetyl reductase: STP1_0946, STP1_1161.
- (S)-Acetoin <=> (S,S)-Butane-2,3-diol. (S,S)-Butane-2,3-diol + NAD+ <=> (S)-Acetoin + NADH + H+ (R03707, EC 1.1.1.76). Catalysed by meso-butanediol dehydrogenase / (S,S)-butanediol dehydrogenase / diacetyl reductase: STP1_0946, STP1_1161.
- Pyruvate => Acetyl-CoA. 2 Reduced ferredoxin + Acetyl-CoA + CO2 + 2 H+ <=> 2 Oxidized ferredoxin + Pyruvate + CoA (R01196, EC 1.2.7.11). Catalysed by 2-oxoglutarate/2-oxoacid ferredoxin oxidoreductase subunit alpha: STP1_2319; 2-oxoglutarate/2-oxoacid ferredoxin oxidoreductase subunit beta: STP1_2320.
- (S)-3-Hydroxybutanoyl-CoA <=> Acetoacetyl-CoA. (S)-3-Hydroxybutanoyl-CoA + NADP+ <=> Acetoacetyl-CoA + NADPH + H+ (R01976, EC 1.1.1.157). Catalysed by 3-hydroxybutyryl-CoA dehydrogenase: STP1_1283.
- meso-2,3-Butanediol <=> (S)-Acetoin. meso-2,3-Butanediol + NAD+ <=> (S)-Acetoin + NADH + H+ (R10504, EC 1.1.1.-). Catalysed by (R,R)-butanediol dehydrogenase / meso-butanediol dehydrogenase / diacetyl reductase: STP1_1419.
- meso-2,3-Butanediol <=> (R)-Acetoin. meso-2,3-Butanediol + NAD+ <=> (R)-Acetoin + NADH + H+ (R10505, EC 1.1.1.-). Catalysed by meso-butanediol dehydrogenase / (S,S)-butanediol dehydrogenase / diacetyl reductase: STP1_0946, STP1_1161.

Compounds on the reference map, across all species
Pyruvate; Acetyl-CoA; L-Glutamate; 2-Oxoglutarate; Succinate; Succinyl-CoA; Fumarate; Methanol; Butanoyl-CoA; Acetoacetate; Acetone; Succinate semialdehyde; Butanoic acid; Acetoacetyl-CoA; 4-Aminobutanoate; (S)-3-Hydroxy-3-methylglutaryl-CoA; (R)-Malate; Diacetyl; (R)-Acetoin; Crotonoyl-CoA; 4-Hydroxybutanoic acid; (R)-3-Hydroxybutanoate; (S)-3-Hydroxybutanoyl-CoA; Maleic acid; Butanal; (S)-Acetoin; Propan-2-ol; Vinylacetyl-CoA; Glutaconyl-1-CoA; Butanoylphosphate; 2-Hydroxyglutarate; (R,R)-Butane-2,3-diol; (S,S)-Butane-2,3-diol; 2-Hydroxyglutaryl-CoA; (R)-3-Hydroxybutanoyl-CoA; (R)-3-((R)-3-Hydroxybutanoyloxy)butanoate; (S)-2-Acetolactate; 1-Butanol; Poly-beta-hydroxybutyrate; 3-Butynoate; 3-Butyn-1-al; 3-Butyn-1-ol; 4-Hydroxybutyryl-CoA; Methyl acetate; meso-2,3-Butanediol; Propane; Butane

Related pathways
- Glycolysis / Gluconeogenesis; Citrate cycle (TCA cycle); Alanine, aspartate and glutamate metabolism; Arginine and proline metabolism; Pyruvate metabolism; Vitamin B6 metabolism
